EMBL GEMs Acinetobacter equi 114, a genome-scale metabolic model of Acinetobacter equi 114: subsystems with one or two reactions
The model file names no subsystems; reactions are grouped by the subsystem or pathway that their identifiers have in BiGG, VMH, KEGG or MetaCyc, so a group may be only a fragment of its pathway.

Benzoate degradation
- CoA + 3-Oxoadipyl-CoA → Acetyl-CoA + Succinyl-CoA in the cytosol. 3-oxoadipyl-CoA thiolase (EC 2.3.1.174), encoded by WP_054581228.1 or WP_054582346.1.

Urea cycle and metabolism of amino groups
- 4-Aminobutanal + H2O + NADP+ → 4-Aminobutanoate + 2 H+ + NADPH in the cytosol. 4-Aminobutyraldehyde:NAD+ oxidoreductase (EC 1.2.1.3), encoded by WP_054582074.1.

Aminosugars metabolism
- N-Acetyl-D-glucosamine 6-phosphate ⇌ N-Acetyl-D-glucosamine 1-phosphate in the cytosol. Phosphoacetylglucosamine mutase (EC 5.4.2.3), no gene assigned.

Transport of unknown mechanism
- Acetamide [extracellular space] ⇌ Acetamide [cytosol]. Acetamide transport, extracellular, no gene assigned.

Coenzymes and prosthetic groups
- 5-amino-1-(5-phospho-D-ribosyl)imidazole + H2O → 4-Amino-5-hydroxymethyl-2-methylpyrimidine + Glycolaldehyde + 0.5 O2 + Phosphate in the cytosol. 4 amino 5 hydroxymethyl 2 methylpyrimidine synthetase, no gene assigned.

IMP Biosynthesis
- 5-amino-1-(5-phospho-D-ribosyl)imidazole + CO2 ⇌ 5-amino-1-(5-phospho-D-ribosyl)imidazole-4-carboxylate + H+ in the cytosol. Phosphoribosylaminoimidazole carboxylase (EC 4.1.1.21), encoded by WP_054580674.1 and WP_054580675.1.

TCA cycle
- NAD+ + Dihydrolipoamide → H+ + NADH + Lipoamide in the cytosol. Pyruvate dehydrogenase (dihydrolipoamide dehydrogenase) reversible (EC 1.8.1.4), encoded by WP_054580068.1.
- 2-Oxoglutarate + H+ + Lipoamide ⇌ CO2 + S Succinyldihydrolipoamide in the cytosol. Oxoglutarate dehydrogenase (lipoamide) (EC 1.2.4.2), encoded by WP_054582504.1.

Redox Metabolism
- Formaldehyde + H2O + NAD+ → Formate + 2 H+ + NADH in the cytosol. Aldehyde dehydrogenase  formaldehyde  NAD (EC 1.2.1.46), encoded by WP_054581963.1.

Other Amino Acid Metabolism
- H2O + Acetamide → Acetate + Ammonium in the cytosol. Amidase (EC 3.5.1.4), encoded by WP_054580762.1.
- D-Alanine + H2O + O2 → Hydrogen peroxide + Ammonium + Pyruvate in the cytosol. D amino acid oxidase (EC 1.4.3.3), encoded by WP_054581209.1.

Pyrimidine metabolism
- CTP + H+ + H2O → Ammonium + UTP in the cytosol. DCTP deaminase (EC 3.5.4.13), encoded by WP_054581328.1.

Purine metabolism
- ATP + Deoxyguanosine → ADP + DGMP + H+ in the cytosol. Deoxyguanosine kinase (EC 2.7.1.113, 2.7.1.145, 2.7.1.74), no gene assigned.
- Guanosine + H2O → Guanine + D-Ribose in the cytosol. Gnnuc (EC 3.2.2.8), no gene assigned.

Glycerolipid metabolism
- ATP + Dihydroxyacetone → ADP + Dihydroxyacetone phosphate + H+ in the cytosol. Dihydroxyacetone kinase (EC 2.7.1.29), encoded by WP_081403407.1.
- D-Glyceraldehyde + H2O + NAD+ → (R)-Glycerate + 2 H+ + NADH in the cytosol. D-Glyceraldehyde dehydrogenase (EC 1.2.1.3), encoded by WP_054582074.1.

Energy Metabolism
- 2 Fe3+ [extracellular space] + Ubiquinol [cytosol] → 2 Fe2+ [extracellular space] + 2 H+ [extracellular space] + Ubiquinone [cytosol]. Quinon:iron(III) oxidoreductase, no gene assigned.

Membrane bioenergetics
- FMN + H+ + NADPH → NADP+ + Flavin mononucleotide reduced in the cytosol. FMN reductase  NADPH dependent, no gene assigned.

Glycolysis
- FAD [cytosol] + D-Gluconate [periplasm] ⇌ FADH2 [cytosol] + 2-Dehydro-D-gluconate [periplasm]. GADktpp (EC 1.1.99.3), no gene assigned.

Galactose metabolism
- H2O + Tryptophanyl-beta-D-glucuronide → D-Glucuronate + H+ + L-Tryptophan in the cytosol. Beta-glucuronidase (tryptophanyl), no gene assigned.
- L-Tryptophan + UDP-D-glucuronate ⇌ UDP + Tryptophanyl-beta-D-glucuronide in the cytosol. Glucuronosyltransferase (tryptophanyl), no gene assigned.

Glyoxylate and dicarboxylate metabolism
- Glycine + H2O + O2 → Glyoxylate + Hydrogen peroxide + Ammonium in the cytosol. Glycine oxidase (EC 1.4.3.19, 1.4.3.3), encoded by WP_054581209.1.
- Glyoxylate + H2O + NAD+ → 2 H+ + NADH + Oxalate in the cytosol. Glyoxylate oxidase, encoded by WP_054582074.1.

Calvin cycle/Pentose phosphate pathway
- (R)-S-Lactoylglutathione ⇌ Reduced glutathione + Methylglyoxal in the cytosol. Glyoxalase I; Ni-dependent (EC 4.4.1.5), encoded by WP_054581465.1.

Glutathione metabolism
- 2 Reduced glutathione + Hydrogen peroxide → Oxidized glutathione + 2 H2O in the cytosol. Glutathione peridoxase (EC 1.11.1.9), encoded by WP_054580529.1 or WP_054582190.1.
- Reduced glutathione + H2O → Cys-Gly + L-Glutamate in the cytosol. Glutathione hydralase (periplasmic) (EC 3.4.19, 3.4.19.13), no gene assigned.

Butanoate metabolism
- CO2 + H2O ⇌ H+ + Bicarbonate in the cytosol. HCO3 equilibration reaction (EC 4.2.1.1), encoded by WP_054579979.1 (can also be spontaneous).

Tyrosine metabolism
- 2-Hydroxyhepta-2-4-dienedioate ⇌ 2-Oxohept-3-ene-1,7-dioate in the cytosol. 2-hydroxyhepta-2,4-diene-1,7-dioate isomerase, encoded by WP_054581170.1 or WP_054581220.1 or WP_054581998.1.

Amino acids and related molecules
- L-Glutamate + 3-(Imidazol-4-yl)-2-oxopropyl phosphate → 2-Oxoglutarate + H+ + L-Histidinol phosphate in the cytosol. Histidinol phosphate transaminase (EC 2.6.1.9), encoded by WP_054581750.1.
- H2O + S-Ribosyl-L-homocysteine → L-Homocysteine + D-Ribose in the cytosol. 5 deoxyribos 5 ylhomocysteinase (EC 4.4.1.21), no gene assigned.

Channel-type facilitator
- Potassium [cytosol] + H+ [extracellular space] → H+ [cytosol] + Potassium [extracellular space]. Potassium transport out via proton antiport, encoded by WP_054580944.1 or WP_054580947.1 or WP_054580949.1.

Nucleotide Metabolism
- H+ + H2O + 5-Methylcytosine ⇌ Ammonium + Thymine in the cytosol. 5-Methylcytosine aminohydrolase (EC 3.5.4.1), encoded by WP_054581884.1.

Polyprenyl Metabolism
- 2-C-methyl-D-erythritol 2,4-cyclodiphosphate + H+ → 1-hydroxy-2-methyl-2-(E)-butenyl 4-diphosphate + H2O in the cytosol. 2C-methyl-D-erythritol 2,4 cyclodiphosphate dehydratase, encoded by WP_054580231.1.

Inositol Metabolism
- CoA + Malonate semialdehyde + NAD+ → Acetyl-CoA + CO2 + NADH in the cytosol. Methylmalonate-semialdehyde dehydrogenase (malonic semialdehyde) (EC 1.2.1.27), no gene assigned.

Other
- H+ + Ammonia ⇌ Ammonium in the cytosol. Ammomnium proton dissociation, spontaneous (no gene).

Biomass and maintenance functions
- ATP + H2O → ADP + H+ + Phosphate in the cytosol. Nucleoside-triphosphatase (ATP) (EC 3.6.4.9), encoded by WP_054580002.1 or WP_054580257.1 or WP_054580683.1.
- ATP + H2O → ADP + H+ + Phosphate in the cytosol. ATP maintenance requirement (EC 3.6.1.15, 3.6.1.3, 3.6.1.5), spontaneous (no gene).

Nitrite metabolism
- Nitrate + Reduced thioredoxin → H2O + Nitrite + Oxidized thioredoxin in the cytosol. NTRARz, encoded by WP_054581852.1.

Amino Acid Metabolism
- N2-Acetyl-L-ornithine + L-Glutamate ⇌ N-Acetyl-L-glutamate + Ornithine in the cytosol. Ornithine transacetylase (EC 2.3.1.35), encoded by WP_054581144.1 or WP_054582418.1.
- L-Homoserine + O-Phospho-L-serine → O-Phospho-L-homoserine + L-Serine in the cytosol. Phosphoserine:homoserine phosphotransferase, encoded by WP_054582106.1.

Aromatic Acid Breakdown
- Phenylacetic acid [extracellular space] ⇌ Phenylacetic acid [periplasm]. Phenylacetic acid transport via outer membrane porin, encoded by WP_054581235.1.

Gluconeogenesis
- H+ + Pyruvate + Lipoamide → CO2 + S-Acetyldihydrolipoamide in the cytosol. Pyruvate dehydrogenase (lipoamide) (EC 1.2.4.1), encoded by WP_054580802.1.
- CoA + S-Acetyldihydrolipoamide ⇌ Acetyl-CoA + Dihydrolipoamide in the cytosol. Pyruvate dehydrogenase (dihydrolipoamide) reversible (EC 2.3.1.12), encoded by WP_054580803.1.

Respiration
- ATP + Diphosphate → ADP + Inorganic triphosphate in the cytosol. Polyphosphate kinase, encoded by WP_054579974.1 or WP_054582148.1.
- ATP + Phosphate → ADP + Diphosphate in the cytosol. Polyphosphate kinase, encoded by WP_054582148.1.

Vitamin B6 metabolism
- O2 + Pyridoxine → Hydrogen peroxide + Pyridoxal in the cytosol. Pyridoxine oxidase (EC 1.4.3.5), encoded by WP_054580807.1.

Pyridoxine Metabolism
- 2 Hydrogen peroxide + Pyridoxamine → 2 H2O + Ammonium + 0.5 O2 + Pyridoxal in the cytosol. Pyridoxal oxidase (EC 1.4.3.5), encoded by WP_054580807.1.

Fructose and mannose metabolism
- NAD+ + D-Sorbitol → D-Fructose + H+ + NADH in the cytosol. D sorbitol dehydrogenase  D fructose producing (EC 1.1.1.15), encoded by WP_054580671.1.

Secondary transporters
- H+ [extracellular space] + D-Sorbitol [extracellular space] → H+ [cytosol] + D-Sorbitol [cytosol]. D sorbitol transport in via proton symport, no gene assigned.

Glycine, serine and threonine metabolism
- L-Serine → H+ + Pyruvate + Ammonia in the cytosol. SER AL (EC 4.3.1.19), encoded by WP_054582012.1.

Oxidoreduction of electron transfer metabolites
- H+ + NADPH + Succinyl-CoA ⇌ CoA + NADP+ + Succinic semialdehyde in the cytosol. Succinyl-coA reductase (NADPH) (EC 1.2.1.76), encoded by WP_054581533.1.

Cofactor and Prosthetic Group Metabolism
- Hydrogen peroxide + Reduced thioredoxin → 2 H2O + Oxidized thioredoxin in the cytosol. Hydrogen peroxide reductase (thioredoxin) (EC 1.11.1.16), encoded by WP_054580529.1 or (WP_054580197.1 and WP_054582398.1) or (WP_054581040.1 and WP_054582398.1).

Thiamine metabolism
- H2O + Thiamin → 4-Amino-5-hydroxymethyl-2-methylpyrimidine + 4-Methyl-5-(2-hydroxyethyl)-thiazole + H+ in the cytosol. Thiaminase (EC 3.5.99.2), encoded by WP_054580836.1.

UREA CYCLE
- 2 H+ + H2O + Urea → CO2 + 2 Ammonium in the cytosol. Urease (EC 3.5.1.5), encoded by WP_054581410.1 and WP_054581411.1 and WP_054581412.1 and WP_054581415.1 and WP_054581416.1 and WP_054581417.1 and WP_054582566.1.